MapMan bin: Photosynthesis > photophosphorylation > photosystem II > assembly > assembly factor (LPA1)
Species: Solanum tuberosum
Database: MapMan bin assignment (PLAZA 5.0)
Identifier: 1.1.1.3.1
Parent bin: Photosynthesis > photophosphorylation > photosystem II > assembly

Genes assigned to this bin (1):
- LOC102599536 (protein LOW PSII ACCUMULATION 1, chloroplastic)
